Phytohormone action > auxin > transport > polar auxin transport > regulatory protein (BIG)
Selaginella moellendorffii, MapMan bin assignment (PLAZA 5.0)

Identifier: 11.2.4.1.3
Parent bin: Phytohormone action > auxin > transport > polar auxin transport

Genes assigned to this bin (3):
- SMO199G0087
- SMO361G0392
- SMO361G0659
